A KEGG organism pathway
Organism: Enterobacter intestinihominis (Prokaryotes > Bacteria > Enterobacteria > Enterobacter)
Derived from the reference map by orthology, which does not show that the pathway is active here.
Only part of this genome's gene assignments is listed here.

## Reactions
Succinate + Quinone => Fumarate + Hydroquinone. Quinone + Succinate <=> Hydroquinone + Fumarate (R02164, EC 1.3.5.1). Catalysed by succinate dehydrogenase flavoprotein subunit: frdA (ACN6BD_01970); succinate dehydrogenase subunit C: frdC (ACN6BD_01960); succinate dehydrogenase subunit D: frdD (ACN6BD_01955).
Ubiquinone + NADH + H+ => Ubiquinol + NAD+. Ubiquinone + NADH + H+ + 4 H+ <=> Ubiquinol + NAD+ + 4 H+ (R11945, EC 7.1.1.2). Catalysed by NADH-quinone oxidoreductase subunit A: nuoA (ACN6BD_15110); NADH-quinone oxidoreductase subunit B: nuoB (ACN6BD_15105); NADH-quinone oxidoreductase subunit E: nuoE (ACN6BD_15095); NADH-quinone oxidoreductase subunit F: nuoF (ACN6BD_15090); NADH-quinone oxidoreductase subunit H: nuoH (ACN6BD_15080); NADH-quinone oxidoreductase subunit I: nuoI (ACN6BD_15075); NADH-quinone oxidoreductase subunit J: nuoJ (ACN6BD_15070); NADH-quinone oxidoreductase subunit K: nuoK (ACN6BD_15065); NADH-quinone oxidoreductase subunit L: nuoL (ACN6BD_15060); NADH-quinone oxidoreductase subunit M: nuoM (ACN6BD_15055); NADH-quinone oxidoreductase subunit N: nuoN (ACN6BD_15050).

## Other genes on the map
cydX (ACN6BD_06425): cytochrome bd-I ubiquinol oxidase subunit X [K00424; EC 7.1.1.7]
ppk1 (ACN6BD_16100): polyphosphate kinase [K00937; EC 2.7.4.1]
atpE (ACN6BD_22530): F-type H+-transporting ATPase subunit c [K02110]
atpA (ACN6BD_22545): F-type H+/Na+-transporting ATPase subunit alpha [K02111; EC 7.1.2.2, 7.2.2.1]
atpD (ACN6BD_22555): F-type H+/Na+-transporting ATPase subunit beta [K02112; EC 7.1.2.2, 7.2.2.1]
atpH (ACN6BD_22540): F-type H+-transporting ATPase subunit delta [K02113]
atpG (ACN6BD_22550): F-type H+-transporting ATPase subunit gamma [K02115]
cyoE (ACN6BD_04950): heme o synthase [K02257; EC 2.5.1.141]
cyoB (ACN6BD_04965): cytochrome o ubiquinol oxidase subunit I [K02298; EC 7.1.1.3]
ppk2 (ACN6BD_11410): polyphosphate kinase [K22468; EC 2.7.4.34]

The pathway described above: Oxidative phosphorylation - Enterobacter intestinihominis
KEGG pathway eit00190
Class: Metabolism > Energy metabolism

## Modules complete in this genome
NADH:quinone oxidoreductase, prokaryotes (M00144)
F-type ATPase, prokaryotes and chloroplasts (M00157)
